Organism: Pseudotsuga menziesii
Source: PlantRegMap
Method: promoter scan with the factor's binding motif, no further support

Genes with the motif in their promoter (433):
PSME_00000073, PSME_00000079, PSME_00000520, PSME_00000543, PSME_00000600, PSME_00000971, PSME_00001017, PSME_00001081, PSME_00001397, PSME_00001429, PSME_00001657, PSME_00001827, PSME_00001875, PSME_00001908, PSME_00001929, PSME_00001954, PSME_00002028, PSME_00002236, PSME_00002271, PSME_00002445, PSME_00002478, PSME_00002651, PSME_00002673, PSME_00002730, PSME_00002822,
PSME_00002859, PSME_00003029, PSME_00003068, PSME_00003069, PSME_00003139, PSME_00003177, PSME_00003263, PSME_00003413, PSME_00003797, PSME_00004153, PSME_00004350, PSME_00004979, PSME_00005094, PSME_00005481, PSME_00005516, PSME_00005567, PSME_00005738, PSME_00005939, PSME_00006233, PSME_00006429, PSME_00006530, PSME_00006694, PSME_00006932, PSME_00006988, PSME_00007068,
PSME_00007084, PSME_00007085, PSME_00007299, PSME_00007348, PSME_00007602, PSME_00007681, PSME_00007757, PSME_00007796, PSME_00007807, PSME_00007937, PSME_00008148, PSME_00008166, PSME_00008203, PSME_00008276, PSME_00008352, PSME_00008411, PSME_00008484, PSME_00008502, PSME_00008548, PSME_00008980, PSME_00009006, PSME_00009007, PSME_00009226, PSME_00009660, PSME_00010299,
PSME_00010451, PSME_00010730, PSME_00010817, PSME_00010859, PSME_00010929, PSME_00011005, PSME_00011039, PSME_00011119, PSME_00011150, PSME_00011363, PSME_00011713, PSME_00011774, PSME_00011977, PSME_00012262, PSME_00012931, PSME_00012959, PSME_00013316, PSME_00013372, PSME_00013507, PSME_00013563, PSME_00013577, PSME_00013904, PSME_00013905, PSME_00013907, PSME_00014001,
PSME_00014539, PSME_00014569, PSME_00014694, PSME_00014820, PSME_00014836, PSME_00014867, PSME_00014872, PSME_00014891, PSME_00014983, PSME_00015006, PSME_00015016, PSME_00015066, PSME_00015172, PSME_00015174, PSME_00015209, PSME_00015800, PSME_00015859, PSME_00015974, PSME_00016036, PSME_00016090, PSME_00016099, PSME_00016147, PSME_00016211, PSME_00016390, PSME_00016419,
PSME_00016467, PSME_00016819, PSME_00016892, PSME_00017446, PSME_00017519, PSME_00017617, PSME_00017841, PSME_00017908, PSME_00018126, PSME_00018256, PSME_00018440, PSME_00018631, PSME_00018874, PSME_00019117, PSME_00019242, PSME_00019877, PSME_00019978, PSME_00020106, PSME_00020172, PSME_00020434, PSME_00020540, PSME_00020905, PSME_00020967, PSME_00021085, PSME_00021325,
PSME_00021472, PSME_00021522, PSME_00021589, PSME_00021789, PSME_00021882, PSME_00022099, PSME_00022238, PSME_00022460, PSME_00022580, PSME_00022629, PSME_00022719, PSME_00022783, PSME_00022987, PSME_00023030, PSME_00023309, PSME_00023452, PSME_00023527, PSME_00023600, PSME_00023646, PSME_00023649, PSME_00023650, PSME_00024253, PSME_00024378, PSME_00024475, PSME_00024741,
PSME_00025106, PSME_00025270, PSME_00025306, PSME_00025479, PSME_00025721, PSME_00025815, PSME_00025849, PSME_00025933, PSME_00025940, PSME_00026082, PSME_00026145, PSME_00026161, PSME_00026234, PSME_00026395, PSME_00026767, PSME_00026790, PSME_00026945, PSME_00027077, PSME_00027263, PSME_00027867, PSME_00027955, PSME_00028030, PSME_00028040, PSME_00028075, PSME_00028208,
PSME_00028667, PSME_00028703, PSME_00028802, PSME_00028855, PSME_00028931, PSME_00028940, PSME_00029471, PSME_00029543, PSME_00029664, PSME_00029935, PSME_00030094, PSME_00030176, PSME_00030349, PSME_00030465, PSME_00030564, PSME_00030570, PSME_00030692, PSME_00030694, PSME_00030789, PSME_00030912, PSME_00031034, PSME_00031190, PSME_00031277, PSME_00031514, PSME_00031660,
PSME_00031825, PSME_00031903, PSME_00032263, PSME_00032334, PSME_00032440, PSME_00032552, PSME_00032634, PSME_00032715, PSME_00033041, PSME_00033129, PSME_00033255, PSME_00033389, PSME_00033399, PSME_00033470, PSME_00033472, PSME_00033878, PSME_00033905, PSME_00034052, PSME_00034055, PSME_00034122, PSME_00034278, PSME_00034312, PSME_00034443, PSME_00034502, PSME_00034543,
PSME_00034803, PSME_00034895, PSME_00035029, PSME_00035197, PSME_00035288, PSME_00035370, PSME_00035448, PSME_00035465, PSME_00035504, PSME_00035591, PSME_00035684, PSME_00035736, PSME_00035737, PSME_00035784, PSME_00035790, PSME_00035850, PSME_00036034, PSME_00036046, PSME_00036132, PSME_00036210, PSME_00036371, PSME_00036376, PSME_00036450, PSME_00036738, PSME_00036904,
PSME_00036959, PSME_00037137, PSME_00037225, PSME_00037362, PSME_00037365, PSME_00037442, PSME_00037539, PSME_00037555, PSME_00037560, PSME_00037589, PSME_00037590, PSME_00037591, PSME_00037634, PSME_00038188, PSME_00038361, PSME_00038492, PSME_00038527, PSME_00038585, PSME_00038851, PSME_00038925, PSME_00039064, PSME_00039231, PSME_00039340, PSME_00039522, PSME_00039544,
PSME_00039623, PSME_00039631, PSME_00039849, PSME_00039869, PSME_00040492, PSME_00040497, PSME_00040583, PSME_00040697, PSME_00041071, PSME_00041299, PSME_00041327, PSME_00041723, PSME_00041725, PSME_00041806, PSME_00042137, PSME_00042556, PSME_00042937, PSME_00042992, PSME_00043077, PSME_00043177, PSME_00043266, PSME_00043268, PSME_00043516, PSME_00043803, PSME_00043809,
PSME_00044254, PSME_00044299, PSME_00044443, PSME_00044984, PSME_00044989, PSME_00045000, PSME_00045255, PSME_00045311, PSME_00045337, PSME_00045425, PSME_00046021, PSME_00046114, PSME_00046202, PSME_00046247, PSME_00046780, PSME_00046962, PSME_00047016, PSME_00047202, PSME_00047211, PSME_00047235, PSME_00047247, PSME_00047379, PSME_00047619, PSME_00047820, PSME_00047832,
PSME_00047848, PSME_00047892, PSME_00048330, PSME_00048386, PSME_00048580, PSME_00048649, PSME_00048707, PSME_00048945, PSME_00048971, PSME_00048979, PSME_00049017, PSME_00049050, PSME_00049096, PSME_00049229, PSME_00049309, PSME_00049544, PSME_00049610, PSME_00049625, PSME_00049759, PSME_00049802, PSME_00049915, PSME_00050064, PSME_00050094, PSME_00050540, PSME_00050574,
PSME_00050583, PSME_00050677, PSME_00050687, PSME_00051037, PSME_00051059, PSME_00051190, PSME_00051191, PSME_00051269, PSME_00051337, PSME_00051451, PSME_00051477, PSME_00051937, PSME_00052080, PSME_00052187, PSME_00052304, PSME_00052353, PSME_00052409, PSME_00052601, PSME_00052709, PSME_00052794, PSME_00052871, PSME_00053125, PSME_00053169, PSME_00053226, PSME_00053378,
PSME_00053391, PSME_00053690, PSME_00053941, PSME_00053946, PSME_00054056, PSME_00054197, PSME_00054254, PSME_00054478, PSME_00054659, PSME_00054761, PSME_00054874, PSME_00054968, PSME_00055037, PSME_00055062, PSME_00055091, PSME_00055156, PSME_00055520, PSME_00055559, PSME_00055596, PSME_00055779, PSME_00055943, PSME_00055990, PSME_00055993, PSME_00056576, PSME_00056596,
PSME_00056791, PSME_00056813, PSME_00056991, PSME_00056997, PSME_00057017, PSME_00057179, PSME_00057189, PSME_00057228

Regulon: PSME_00046864 targets
